ecModel_batch_curated (Yeast-Species-GEMs, ec_Saccharomyces_eubayanus_GEM): Glycine, serine and threonine metabolism
Organism: Saccharomyces eubayanus
67 reactions and 36 genes.

- 4-(phosphonooxy)-L-threonine + H2O → 4-hydroxy-L-threonine + phosphate in the cytoplasm. 4-hydroxy-L-threonine synthase (EC 4.2.3.1), encoded by A0A0L8RMP3_SACEU or A0A0L8RNI5_SACEU.
- glyoxylate + L-alanine → L-glycine + pyruvate in the cytoplasm. alanine glyoxylate aminotransferase (EC 2.6.1.44), encoded by A0A0L8RKW9_SACEU.
- 5,10-methylenetetrahydrofolate + H2O + L-glycine → pmet_r_0502_REV in the cytoplasm. glycine hydroxymethyltransferase (reversible) (arm), encoded by A0A0L8REY7_SACEU or A0A0L8RM77_SACEU.
- 1.7581e-05 prot_A0A0L8REY7 + pmet_r_0502_REV → L-serine + THF in the cytoplasm. glycine hydroxymethyltransferase (reversible) (No1), encoded by A0A0L8REY7_SACEU.
- L-serine → ammonium + pyruvate in the cytoplasm. L-serine deaminase (EC 4.3.1.17, 4.3.1.19), encoded by Saccharomyces_eubayanus@Seq_811.
- L-serine + NADP(+) → H+ + L-alpha-formylglycine + NADPH in the cytoplasm. L-serine dehydrogenase (EC 1.1.1.381), encoded by A0A0L8REA5_SACEU.
- L-homocysteine + L-serine + 1.292e-05 prot_A0A0L8RJL9 → H2O + L-cystathionine in the cytoplasm. cystathionine beta-synthase (No1), encoded by A0A0L8RJL9_SACEU.
- H2O + L-cystathionine → 2-oxobutanoate + ammonium + L-cysteine in the cytoplasm. cystathionine g-lyase (EC 4.4.1.1), encoded by A0A0L8RPK9_SACEU.
- L-cysteine + O-succinyl-L-homoserine → H+ + L-cystathionine + succinate in the cytoplasm. O-succinylhomoserine lyase (L-cysteine) (EC 4.4.1.1), encoded by A0A0L8RPK9_SACEU or A0A0L8RGX3_SACEU or A0A0L8RE04_SACEU or A0A0L8RCV7_SACEU.
- H+ + L-cystathionine + succinate → L-cysteine + O-succinyl-L-homoserine in the cytoplasm. O-succinylhomoserine lyase (L-cysteine) (reversible) (EC 4.4.1.1), encoded by A0A0L8RPK9_SACEU or A0A0L8RGX3_SACEU or A0A0L8RE04_SACEU or A0A0L8RCV7_SACEU.
- L-serine + THF → pmet_r_0502 in the cytoplasm. glycine hydroxymethyltransferase (arm), encoded by A0A0L8REY7_SACEU or A0A0L8RM77_SACEU.
- pmet_r_0502 + 1.8519e-05 prot_A0A0L8REY7 → 5,10-methylenetetrahydrofolate + H2O + L-glycine in the cytoplasm. glycine hydroxymethyltransferase (No1), encoded by A0A0L8REY7_SACEU.
- pmet_r_0502 + 1.8519e-05 prot_A0A0L8RM77 → 5,10-methylenetetrahydrofolate + H2O + L-glycine in the cytoplasm. glycine hydroxymethyltransferase (No2), encoded by A0A0L8RM77_SACEU.
- 1-C-(indol-3-yl)glycerol 3-phosphate + L-serine + 0.012456 prot_A0A0L8RJY3 → glyceraldehyde 3-phosphate + H2O + L-tryptophan in the cytoplasm. tryptophan synthase (indoleglycerol phosphate) (No1), encoded by A0A0L8RJY3_SACEU.
- 1.7581e-05 prot_A0A0L8RM77 + pmet_r_0502_REV → L-serine + THF in the cytoplasm. glycine hydroxymethyltransferase (reversible) (No2), encoded by A0A0L8RM77_SACEU.
- L-threonine → 2-oxobutanoate + ammonium in the mitochondrion. L-threonine deaminase (EC 4.3.1.19), encoded by A0A0L8RLL0_SACEU.
- sedoheptulose 1,7-bisphosphate → phosphate + sedoheptulose 7-phosphate in the cytoplasm. sedoheptulose bisphosphatase (EC 3.1.3.37), encoded by A0A0L8RG52_SACEU.
- ATP + L-aspartate + 1.2237e-06 prot_A0A0L8RLG6 → 4-phospho-L-aspartate + ADP in the cytoplasm. aspartate kinase (No1), encoded by A0A0L8RLG6_SACEU.
- 4-phospho-L-aspartate + H+ + NADPH → L-aspartate 4-semialdehyde + NADP(+) + phosphate in the cytoplasm. aspartate-semialdehyde dehydrogenase (EC 1.2.1.11), encoded by A0A0L8RNF4_SACEU.
- H+ + L-aspartate 4-semialdehyde + NADH + 1.2302e-05 prot_A0A0L8RGY3 → L-homoserine + NAD in the cytoplasm. homoserine dehydrogenase (NADH) (No1), encoded by A0A0L8RGY3_SACEU.
- ATP + L-homoserine → ADP + H+ + O-phospho-L-homoserine in the cytoplasm. homoserine kinase (EC 2.7.1.39), encoded by A0A0L8RIT4_SACEU.
- H2O + O-phospho-L-homoserine → L-threonine + phosphate in the cytoplasm. threonine synthase (EC 4.2.3.1), encoded by A0A0L8RMP3_SACEU or A0A0L8RNI5_SACEU.
- L-threonine → 2-oxobutanoate + ammonium in the cytoplasm. L-threonine deaminase (EC 4.3.1.17, 4.3.1.19), encoded by Saccharomyces_eubayanus@Seq_811.
- L-threonine → acetaldehyde + L-glycine in the cytoplasm. threonine aldolase (EC 4.1.2.48), encoded by A0A0L8RK91_SACEU.
- H+ + L-aspartate 4-semialdehyde + NADPH + 1.2302e-05 prot_A0A0L8RGY3 → L-homoserine + NADP(+) in the cytoplasm. homoserine dehydrogenase (NADP) (No1), encoded by A0A0L8RGY3_SACEU.
- L-allothreonine + NADP(+) → H+ + L-2-amino-3-oxobutanoate + NADPH in the cytoplasm. L-allo-threonine dehydrogenase (EC 1.1.1.381), encoded by A0A0L8REA5_SACEU.
- H+ + L-2-amino-3-oxobutanoate + NADPH → L-allothreonine + NADP(+) in the cytoplasm. L-allo-threonine dehydrogenase (reversible) (EC 1.1.1.381), encoded by A0A0L8REA5_SACEU.
- L-allothreonine → acetaldehyde + L-glycine in the cytoplasm. L-allo-threonine aldolase (EC 4.1.2.48), encoded by A0A0L8RK91_SACEU.
- CoA [mitochondrion] + NAD [mitochondrion] + pyruvate [mitochondrion] + 3.9739e-06 prot_A0A0L8RKX5 [cytoplasm] + 3.9739e-06 prot_A0A0L8RD00 [cytoplasm] + 3.9739e-06 prot_A0A0L8RMJ2 [cytoplasm] + 3.9739e-06 prot_A0A0L8RNA7 [cytoplasm] → acetyl-CoA [mitochondrion] + CO2 [mitochondrion] + NADH [mitochondrion]. pyruvate dehydrogenase (No1), encoded by A0A0L8RMJ2_SACEU and A0A0L8RNA7_SACEU and A0A0L8RKX5_SACEU and A0A0L8RD00_SACEU.
- 5,10-methenyl-THF [mitochondrion] + H2O [mitochondrion] + 3.0899e-07 prot_A0A0L8RDK2 [cytoplasm] + 3.0899e-07 prot_A0A0L8RKX5 [cytoplasm] + 3.0899e-07 prot_A0A0L8RNY4 [cytoplasm] + 3.0899e-07 prot_A0A0L8RPE1 [cytoplasm] → 5-formyltetrahydrofolic acid [mitochondrion] + H+ [mitochondrion]. tetrahydrofolate aminomethyltransferase (No1), encoded by A0A0L8RPE1_SACEU and A0A0L8RNY4_SACEU and A0A0L8RKX5_SACEU and A0A0L8RDK2_SACEU.
- CDP-diacylglycerol (1-16:0, 2-16:1) [endoplasmic reticulum membrane] + L-serine [endoplasmic reticulum membrane] + 0.00017921 prot_A0A0L8RKF8 [cytoplasm] → H+ [endoplasmic reticulum membrane] + CMP [endoplasmic reticulum membrane] + phosphatidyl-L-serine (1-16:0, 2-16:1) [endoplasmic reticulum membrane]. PS synthase (1-16:0, 2-16:1), ER membrane (No1), encoded by A0A0L8RKF8_SACEU.
- CDP-diacylglycerol (1-16:1, 2-16:1) [endoplasmic reticulum membrane] + L-serine [endoplasmic reticulum membrane] + 0.00017921 prot_A0A0L8RKF8 [cytoplasm] → H+ [endoplasmic reticulum membrane] + CMP [endoplasmic reticulum membrane] + phosphatidyl-L-serine (1-16:1, 2-16:1) [endoplasmic reticulum membrane]. PS synthase (1-16:1, 2-16:1), ER membrane (No1), encoded by A0A0L8RKF8_SACEU.
- CDP-diacylglycerol (1-18:0, 2-16:1) [endoplasmic reticulum membrane] + L-serine [endoplasmic reticulum membrane] + 0.00017921 prot_A0A0L8RKF8 [cytoplasm] → H+ [endoplasmic reticulum membrane] + CMP [endoplasmic reticulum membrane] + phosphatidyl-L-serine (1-18:0, 2-16:1) [endoplasmic reticulum membrane]. PS synthase (1-18:0, 2-16:1), ER membrane (No1), encoded by A0A0L8RKF8_SACEU.
- CDP-diacylglycerol (1-18:1, 2-16:1) [endoplasmic reticulum membrane] + L-serine [endoplasmic reticulum membrane] + 0.00017921 prot_A0A0L8RKF8 [cytoplasm] → H+ [endoplasmic reticulum membrane] + CMP [endoplasmic reticulum membrane] + phosphatidyl-L-serine (1-18:1, 2-16:1) [endoplasmic reticulum membrane]. PS synthase (1-18:1, 2-16:1), ER membrane (No1), encoded by A0A0L8RKF8_SACEU.
- CDP-diacylglycerol (1-16:0, 2-18:1) [endoplasmic reticulum membrane] + L-serine [endoplasmic reticulum membrane] + 0.00017921 prot_A0A0L8RKF8 [cytoplasm] → H+ [endoplasmic reticulum membrane] + CMP [endoplasmic reticulum membrane] + phosphatidyl-L-serine (1-16:0, 2-18:1) [endoplasmic reticulum membrane]. PS synthase (1-16:0, 2-18:1), ER membrane (No1), encoded by A0A0L8RKF8_SACEU.
- CDP-diacylglycerol (1-16:1, 2-18:1) [endoplasmic reticulum membrane] + L-serine [endoplasmic reticulum membrane] + 0.00017921 prot_A0A0L8RKF8 [cytoplasm] → H+ [endoplasmic reticulum membrane] + CMP [endoplasmic reticulum membrane] + phosphatidyl-L-serine (1-16:1, 2-18:1) [endoplasmic reticulum membrane]. PS synthase (1-16:1, 2-18:1), ER membrane (No1), encoded by A0A0L8RKF8_SACEU.
- CDP-diacylglycerol (1-18:0, 2-18:1) [endoplasmic reticulum membrane] + L-serine [endoplasmic reticulum membrane] + 0.00017921 prot_A0A0L8RKF8 [cytoplasm] → H+ [endoplasmic reticulum membrane] + CMP [endoplasmic reticulum membrane] + phosphatidyl-L-serine (1-18:0, 2-18:1) [endoplasmic reticulum membrane]. PS synthase (1-18:0, 2-18:1), ER membrane (No1), encoded by A0A0L8RKF8_SACEU.
- CDP-diacylglycerol (1-18:1, 2-18:1) [endoplasmic reticulum membrane] + L-serine [endoplasmic reticulum membrane] + 0.00017921 prot_A0A0L8RKF8 [cytoplasm] → H+ [endoplasmic reticulum membrane] + CMP [endoplasmic reticulum membrane] + phosphatidyl-L-serine (1-18:1, 2-18:1) [endoplasmic reticulum membrane]. PS synthase (1-18:1, 2-18:1), ER membrane (No1), encoded by A0A0L8RKF8_SACEU.
- 3-phospho-serine + H2O → L-serine + phosphate in the cytoplasm. phosphoserine phosphatase (L-serine) (EC 3.1.3.3), encoded by A0A0L8RJM1_SACEU.
- H+ [mitochondrion] + L-glycine [mitochondrion] + succinyl-CoA [mitochondrion] + 0.00042215 prot_A0A0L8RNL9 [cytoplasm] → 5-aminolevulinate [mitochondrion] + CO2 [mitochondrion] + CoA [mitochondrion]. 5-aminolevulinate synthase (No1), encoded by A0A0L8RNL9_SACEU.
- 1,3-bisphospho-D-glycerate + 5.2411e-07 prot_A0A0L8RFH9 → 2,3-bisphospho-D-glyceric acid + H+ in the cytoplasm. diphosphoglyceromutase (No1), encoded by A0A0L8RFH9_SACEU.
- 2,3-bisphospho-D-glyceric acid + H+ + 5.2411e-07 prot_A0A0L8RFH9 → 1,3-bisphospho-D-glycerate in the cytoplasm. diphosphoglyceromutase (reversible) (No1), encoded by A0A0L8RFH9_SACEU.
- L-glycine [mitochondrion] + NAD [mitochondrion] + THF [mitochondrion] + 3.0899e-07 prot_A0A0L8RDK2 [cytoplasm] + 3.0899e-07 prot_A0A0L8RKX5 [cytoplasm] + 3.0899e-07 prot_A0A0L8RNY4 [cytoplasm] + 3.0899e-07 prot_A0A0L8RPE1 [cytoplasm] → 5,10-methylenetetrahydrofolate [mitochondrion] + ammonium [mitochondrion] + CO2 [mitochondrion] + NADH [mitochondrion]. glycine cleavage system (No1), encoded by A0A0L8RPE1_SACEU and A0A0L8RNY4_SACEU and A0A0L8RKX5_SACEU and A0A0L8RDK2_SACEU.
- 5,10-methylenetetrahydrofolate + H2O + L-glycine → pmet_r_0503_REV in the mitochondrion. glycine hydroxymethyltransferase (reversible) (arm), encoded by A0A0L8REY7_SACEU or A0A0L8RM77_SACEU.
- 1.7581e-05 prot_A0A0L8REY7 [cytoplasm] + pmet_r_0503_REV [mitochondrion] → L-serine [mitochondrion] + THF [mitochondrion]. glycine hydroxymethyltransferase (reversible) (No1), encoded by A0A0L8REY7_SACEU.
- L-serine + THF → pmet_r_0503 in the mitochondrion. glycine hydroxymethyltransferase (arm), encoded by A0A0L8REY7_SACEU or A0A0L8RM77_SACEU.
- 1.8519e-05 prot_A0A0L8REY7 [cytoplasm] + pmet_r_0503 [mitochondrion] → 5,10-methylenetetrahydrofolate [mitochondrion] + H2O [mitochondrion] + L-glycine [mitochondrion]. glycine hydroxymethyltransferase (No1), encoded by A0A0L8REY7_SACEU.
- H+ [mitochondrion] + L-glycine [mitochondrion] + lipoamide [mitochondrion] + 4.2801e-07 prot_A0A0L8RDK2 [cytoplasm] + 4.2801e-07 prot_A0A0L8RKX5 [cytoplasm] + 4.2801e-07 prot_A0A0L8RNY4 [cytoplasm] + 4.2801e-07 prot_A0A0L8RPE1 [cytoplasm] → CO2 [mitochondrion] + S(8)-aminomethyldihydrolipoamide [mitochondrion]. glycine-cleavage complex (lipoamide) (No1), encoded by A0A0L8RPE1_SACEU and A0A0L8RNY4_SACEU and A0A0L8RKX5_SACEU and A0A0L8RDK2_SACEU.
- S(8)-aminomethyldihydrolipoamide [mitochondrion] + THF [mitochondrion] + 3.0899e-07 prot_A0A0L8RDK2 [cytoplasm] + 3.0899e-07 prot_A0A0L8RKX5 [cytoplasm] + 3.0899e-07 prot_A0A0L8RNY4 [cytoplasm] + 3.0899e-07 prot_A0A0L8RPE1 [cytoplasm] → 5,10-methylenetetrahydrofolate [mitochondrion] + ammonium [mitochondrion] + dihydrolipoamide [mitochondrion]. glycine-cleavage system (lipoamide) (No1), encoded by A0A0L8RPE1_SACEU and A0A0L8RNY4_SACEU and A0A0L8RKX5_SACEU and A0A0L8RDK2_SACEU.
- dihydrolipoamide + NAD → pmet_r_0505 in the mitochondrion. glycine-cleavage complex (lipoamide) (arm), encoded by (A0A0L8RPE1_SACEU and A0A0L8RNY4_SACEU and A0A0L8RKX5_SACEU and A0A0L8RDK2_SACEU) or (A0A0L8RN57_SACEU and A0A0L8RKX5_SACEU and A0A0L8RH29_SACEU).
- 3.0899e-07 prot_A0A0L8RDK2 [cytoplasm] + 3.0899e-07 prot_A0A0L8RKX5 [cytoplasm] + 3.0899e-07 prot_A0A0L8RNY4 [cytoplasm] + 3.0899e-07 prot_A0A0L8RPE1 [cytoplasm] + pmet_r_0505 [mitochondrion] → H+ [mitochondrion] + lipoamide [mitochondrion] + NADH [mitochondrion]. glycine-cleavage complex (lipoamide) (No1), encoded by A0A0L8RPE1_SACEU and A0A0L8RNY4_SACEU and A0A0L8RKX5_SACEU and A0A0L8RDK2_SACEU.
- 2-oxoglutarate [mitochondrion] + H+ [mitochondrion] + lipoamide [mitochondrion] + 4.2801e-07 prot_A0A0L8RKX5 [cytoplasm] + 4.2801e-07 prot_A0A0L8RH29 [cytoplasm] + 4.2801e-07 prot_A0A0L8RN57 [cytoplasm] → CO2 [mitochondrion] + S(8)-succinyldihydrolipoamide [mitochondrion]. oxoglutarate dehydrogenase (lipoamide) (No1), encoded by A0A0L8RN57_SACEU and A0A0L8RKX5_SACEU and A0A0L8RH29_SACEU.
- CoA [mitochondrion] + S(8)-succinyldihydrolipoamide [mitochondrion] + 3.0899e-07 prot_A0A0L8RKX5 [cytoplasm] + 3.0899e-07 prot_A0A0L8RH29 [cytoplasm] + 3.0899e-07 prot_A0A0L8RN57 [cytoplasm] → dihydrolipoamide [mitochondrion] + succinyl-CoA [mitochondrion]. oxoglutarate dehydrogenase (dihydrolipoamide S-succinyltransferase) (No1), encoded by A0A0L8RN57_SACEU and A0A0L8RKX5_SACEU and A0A0L8RH29_SACEU.
- 3.0899e-07 prot_A0A0L8RKX5 [cytoplasm] + pmet_r_0505 [mitochondrion] + 3.0899e-07 prot_A0A0L8RH29 [cytoplasm] + 3.0899e-07 prot_A0A0L8RN57 [cytoplasm] → H+ [mitochondrion] + lipoamide [mitochondrion] + NADH [mitochondrion]. glycine-cleavage complex (lipoamide) (No2), encoded by A0A0L8RN57_SACEU and A0A0L8RKX5_SACEU and A0A0L8RH29_SACEU.
- H+ [mitochondrion] + L-glycine [mitochondrion] + lipoylprotein [mitochondrion] + 3.0899e-07 prot_A0A0L8RDK2 [cytoplasm] + 3.0899e-07 prot_A0A0L8RKX5 [cytoplasm] + 3.0899e-07 prot_A0A0L8RNY4 [cytoplasm] + 3.0899e-07 prot_A0A0L8RPE1 [cytoplasm] → CO2 [mitochondrion] + S(8)-aminomethyldihydrolipoylprotein [mitochondrion]. glycine-cleavage complex (lipoylprotein) (No1), encoded by A0A0L8RPE1_SACEU and A0A0L8RNY4_SACEU and A0A0L8RKX5_SACEU and A0A0L8RDK2_SACEU.
- S(8)-aminomethyldihydrolipoylprotein [mitochondrion] + THF [mitochondrion] + 3.0899e-07 prot_A0A0L8RDK2 [cytoplasm] + 3.0899e-07 prot_A0A0L8RKX5 [cytoplasm] + 3.0899e-07 prot_A0A0L8RNY4 [cytoplasm] + 3.0899e-07 prot_A0A0L8RPE1 [cytoplasm] → 5,10-methylenetetrahydrofolate [mitochondrion] + ammonium [mitochondrion] + dihydrolipoylprotein [mitochondrion]. glycine-cleavage complex (lipoylprotein) (No1), encoded by A0A0L8RPE1_SACEU and A0A0L8RNY4_SACEU and A0A0L8RKX5_SACEU and A0A0L8RDK2_SACEU.
- dihydrolipoylprotein [mitochondrion] + NAD [mitochondrion] + 3.0899e-07 prot_A0A0L8RDK2 [cytoplasm] + 3.0899e-07 prot_A0A0L8RKX5 [cytoplasm] + 3.0899e-07 prot_A0A0L8RNY4 [cytoplasm] + 3.0899e-07 prot_A0A0L8RPE1 [cytoplasm] → H+ [mitochondrion] + lipoylprotein [mitochondrion] + NADH [mitochondrion]. glycine-cleavage complex (lipoylprotein) (No1), encoded by A0A0L8RPE1_SACEU and A0A0L8RNY4_SACEU and A0A0L8RKX5_SACEU and A0A0L8RDK2_SACEU.
- 1.8519e-05 prot_A0A0L8RM77 [cytoplasm] + pmet_r_0503 [mitochondrion] → 5,10-methylenetetrahydrofolate [mitochondrion] + H2O [mitochondrion] + L-glycine [mitochondrion]. glycine hydroxymethyltransferase (No2), encoded by A0A0L8RM77_SACEU.
- 1.7581e-05 prot_A0A0L8RM77 [cytoplasm] + pmet_r_0503_REV [mitochondrion] → L-serine [mitochondrion] + THF [mitochondrion]. glycine hydroxymethyltransferase (reversible) (No2), encoded by A0A0L8RM77_SACEU.
- 3-phosphonato-D-glycerate(3-) + NAD + 2.3304e-08 prot_A0A0L8RLJ9 → 3-phospho-hydroxypyruvate + H+ + NADH in the cytoplasm. phosphoglycerate dehydrogenase (No1), encoded by A0A0L8RLJ9_SACEU.
- 3-phospho-hydroxypyruvate + L-glutamate + 1.225e-05 prot_A0A0L8RB80 → 2-oxoglutarate + 3-phospho-serine in the cytoplasm. phosphoserine transaminase (No1), encoded by A0A0L8RB80_SACEU.
- 3-phosphonato-D-glycerate(3-) → pmet_r_0893 in the cytoplasm. phosphoglycerate mutase (arm), encoded by A0A0L8RBJ9_SACEU or A0A0L8RFH9_SACEU.
- pmet_r_0893 + 5.2411e-07 prot_A0A0L8RBJ9 → 2-phospho-D-glyceric acid in the cytoplasm. phosphoglycerate mutase (No1), encoded by A0A0L8RBJ9_SACEU.
- 2-phospho-D-glyceric acid → pmet_r_0893_REV in the cytoplasm. phosphoglycerate mutase (reversible) (arm), encoded by A0A0L8RBJ9_SACEU or A0A0L8RFH9_SACEU.
- 5.2411e-07 prot_A0A0L8RBJ9 + pmet_r_0893_REV → 3-phosphonato-D-glycerate(3-) in the cytoplasm. phosphoglycerate mutase (reversible) (No1), encoded by A0A0L8RBJ9_SACEU.
- 5.2411e-07 prot_A0A0L8RFH9 + pmet_r_0893_REV → 3-phosphonato-D-glycerate(3-) in the cytoplasm. phosphoglycerate mutase (reversible) (No2), encoded by A0A0L8RFH9_SACEU.
- 5.2411e-07 prot_A0A0L8RFH9 + pmet_r_0893 → 2-phospho-D-glyceric acid in the cytoplasm. phosphoglycerate mutase (No2), encoded by A0A0L8RFH9_SACEU.

Genes: A0A0L8RMP3_SACEU, A0A0L8RNI5_SACEU, A0A0L8RKW9_SACEU, A0A0L8RNF4_SACEU, A0A0L8RPK9_SACEU, A0A0L8RIT4_SACEU, A0A0L8RK91_SACEU, A0A0L8REA5_SACEU, Saccharomyces_eubayanus@Seq_811, A0A0L8RLL0_SACEU, A0A0L8RGX3_SACEU, A0A0L8RE04_SACEU, A0A0L8RCV7_SACEU, A0A0L8RJM1_SACEU, A0A0L8RG52_SACEU, A0A0L8RNL9_SACEU, A0A0L8RLG6_SACEU, A0A0L8RJL9_SACEU, A0A0L8RFH9_SACEU, A0A0L8RPE1_SACEU, A0A0L8RNY4_SACEU, A0A0L8RKX5_SACEU, A0A0L8RDK2_SACEU, A0A0L8REY7_SACEU, A0A0L8RM77_SACEU, A0A0L8RN57_SACEU, A0A0L8RH29_SACEU, A0A0L8RGY3_SACEU, A0A0L8RLJ9_SACEU, A0A0L8RBJ9_SACEU, A0A0L8RB80_SACEU, A0A0L8RMJ2_SACEU, A0A0L8RNA7_SACEU, A0A0L8RD00_SACEU, A0A0L8RJY3_SACEU, A0A0L8RKF8_SACEU